Transport, extracellular in Enterococcus faecalis ERR2221203 (part 2 of 2)
Subsystem of AGORA2 Enterococcus faecalis ERR2221203, a genome-scale metabolic model of Enterococcus faecalis ERR2221203, version 2.01. It holds 157 reactions and 154 genes.

73. Glycyl-L-methionine transport via ABC system
   ATP [cytosol] + Glycyl-L-methionine [extracellular space] + H2O [cytosol] -> ADP [cytosol] + Glycyl-L-methionine [cytosol] + H+ [cytosol] + phosphate [cytosol]
   Genes: (ERR2221203.contigs.RAST.CDS.2518 or ERR2221203.contigs.RAST.CDS.1084) or (ERR2221203.contigs.RAST.CDS.1086 or ERR2221203.contigs.RAST.CDS.2520) or (ERR2221203.contigs.RAST.CDS.1085 or ERR2221203.contigs.RAST.CDS.2517) or (ERR2221203.contigs.RAST.CDS.102 or ERR2221203.contigs.RAST.CDS.1713 or ERR2221203.contigs.RAST.CDS.1089 or ERR2221203.contigs.RAST.CDS.2521 or ERR2221203.contigs.RAST.CDS.2576 or ERR2221203.contigs.RAST.CDS.2803 or ERR2221203.contigs.RAST.CDS.1211 or ERR2221203.contigs.RAST.CDS.2392 or ERR2221203.contigs.RAST.CDS.1530 or ERR2221203.contigs.RAST.CDS.2379)
   MetaNetX MNXR66730

74. Glycyl-L-phenylalanine transport via ABC system
   ATP [cytosol] + Glycylphenylalanine [extracellular space] + H2O [cytosol] -> ADP [cytosol] + Glycylphenylalanine [cytosol] + H+ [cytosol] + phosphate [cytosol]
   Genes: (ERR2221203.contigs.RAST.CDS.2518 or ERR2221203.contigs.RAST.CDS.1084) or (ERR2221203.contigs.RAST.CDS.1086 or ERR2221203.contigs.RAST.CDS.2520) or (ERR2221203.contigs.RAST.CDS.1085 or ERR2221203.contigs.RAST.CDS.2517) or (ERR2221203.contigs.RAST.CDS.1713 or ERR2221203.contigs.RAST.CDS.1089 or ERR2221203.contigs.RAST.CDS.102 or ERR2221203.contigs.RAST.CDS.1211 or ERR2221203.contigs.RAST.CDS.2803 or ERR2221203.contigs.RAST.CDS.2576 or ERR2221203.contigs.RAST.CDS.2521 or ERR2221203.contigs.RAST.CDS.1530 or ERR2221203.contigs.RAST.CDS.2392 or ERR2221203.contigs.RAST.CDS.2379)
   MetaNetX MNXR29610

75. Glycyl-L-proline transport via ABC system
   ATP [cytosol] + Glycylproline [extracellular space] + H2O [cytosol] -> ADP [cytosol] + Glycylproline [cytosol] + H+ [cytosol] + phosphate [cytosol]
   Genes: (ERR2221203.contigs.RAST.CDS.1084 or ERR2221203.contigs.RAST.CDS.2518) or (ERR2221203.contigs.RAST.CDS.1086 or ERR2221203.contigs.RAST.CDS.2520) or (ERR2221203.contigs.RAST.CDS.2517 or ERR2221203.contigs.RAST.CDS.1085) or (ERR2221203.contigs.RAST.CDS.2379 or ERR2221203.contigs.RAST.CDS.2392 or ERR2221203.contigs.RAST.CDS.1530 or ERR2221203.contigs.RAST.CDS.2521 or ERR2221203.contigs.RAST.CDS.2803 or ERR2221203.contigs.RAST.CDS.1211 or ERR2221203.contigs.RAST.CDS.2576 or ERR2221203.contigs.RAST.CDS.102 or ERR2221203.contigs.RAST.CDS.1089 or ERR2221203.contigs.RAST.CDS.1713)
   MetaNetX MNXR27780

76. Glycyl-L-tyrosine transport via ABC system
   ATP [cytosol] + Glycyl-L-tyrosine [extracellular space] + H2O [cytosol] -> ADP [cytosol] + Glycyl-L-tyrosine [cytosol] + H+ [cytosol] + phosphate [cytosol]
   Genes: (ERR2221203.contigs.RAST.CDS.1084 or ERR2221203.contigs.RAST.CDS.2518) or (ERR2221203.contigs.RAST.CDS.1086 or ERR2221203.contigs.RAST.CDS.2520) or (ERR2221203.contigs.RAST.CDS.1085 or ERR2221203.contigs.RAST.CDS.2517) or (ERR2221203.contigs.RAST.CDS.102 or ERR2221203.contigs.RAST.CDS.1089 or ERR2221203.contigs.RAST.CDS.1713 or ERR2221203.contigs.RAST.CDS.2521 or ERR2221203.contigs.RAST.CDS.2803 or ERR2221203.contigs.RAST.CDS.1211 or ERR2221203.contigs.RAST.CDS.2576 or ERR2221203.contigs.RAST.CDS.2392 or ERR2221203.contigs.RAST.CDS.1530 or ERR2221203.contigs.RAST.CDS.2379)
   MetaNetX MNXR29611

77. Glycine Reversible Transport via Proton Symport
   Glycine [extracellular space] + H+ [extracellular space] <-> Glycine [cytosol] + H+ [cytosol]
   MetaNetX MNXR100368

78. guanine transport in via proton symport
   Guanine [extracellular space] + H+ [extracellular space] -> Guanine [cytosol] + H+ [cytosol]

79. H2O Transport via Diffusion
   H2O [extracellular space] <-> H2O [cytosol]
   MetaNetX MNXR98641

80. Heme transport via ABC system, EC 3.6.3.41
   ATP [cytosol] + H2O [cytosol] + Protoheme [extracellular space] -> ADP [cytosol] + H+ [cytosol] + Protoheme [cytosol] + phosphate [cytosol]
   MetaNetX MNXR76153

81. Mercury (Hg+2) ABC transporter
   ATP [cytosol] + H2O [cytosol] + Hg2+ [cytosol] -> ADP [cytosol] + H+ [cytosol] + Hg2+ [extracellular space] + phosphate [cytosol]
   Genes: ERR2221203.contigs.RAST.CDS.1302 or ERR2221203.contigs.RAST.CDS.1120 or ERR2221203.contigs.RAST.CDS.68 or ERR2221203.contigs.RAST.CDS.2333
   MetaNetX MNXR2956

82. L-histidine reversible transport via proton symport
   H+ [extracellular space] + L-histidine [extracellular space] <-> H+ [cytosol] + L-histidine [cytosol]
   MetaNetX MNXR2972

83. Hypoxanthine Transport
   Hypoxanthine [extracellular space] <-> Hypoxanthine [cytosol]
   Genes: ERR2221203.contigs.RAST.CDS.626 or ERR2221203.contigs.RAST.CDS.214
   MetaNetX MNXR100749

84. L-isoleucine reversible transport via proton symport
   H+ [extracellular space] + L-isoleucine [extracellular space] <-> H+ [cytosol] + L-isoleucine [cytosol]
   Genes: ERR2221203.contigs.RAST.CDS.2653 or ERR2221203.contigs.RAST.CDS.913
   MetaNetX MNXR3095

85. lactose transport via ABC system (import)
   ATP [cytosol] + H2O [cytosol] + Lactose [extracellular space] -> ADP [cytosol] + H+ [cytosol] + Lactose [cytosol] + phosphate [cytosol]
   MetaNetX MNXR3207

86. L-leucine reversible transport via proton symport
   H+ [extracellular space] + L-leucine [extracellular space] <-> H+ [cytosol] + L-leucine [cytosol]
   Genes: ERR2221203.contigs.RAST.CDS.913 or ERR2221203.contigs.RAST.CDS.2653
   MetaNetX MNXR3223

87. L-lysine reversible transport via proton symport
   H+ [extracellular space] + L-lysine [extracellular space] <-> H+ [cytosol] + L-lysine [cytosol]
   MetaNetX MNXR3355

88. L-Lactate Reversible Transport via Proton Symport
   H+ [extracellular space] + L-lactate [extracellular space] <-> H+ [cytosol] + L-lactate [cytosol]
   MetaNetX MNXR101277

89. maltohexaose transport via ABC system
   ATP [cytosol] + H2O [cytosol] + Maltohexaose [extracellular space] -> ADP [cytosol] + H+ [cytosol] + Maltohexaose [cytosol] + phosphate [cytosol]
   Genes: ERR2221203.contigs.RAST.CDS.2276 or ERR2221203.contigs.RAST.CDS.2275 or ERR2221203.contigs.RAST.CDS.2277
   MetaNetX MNXR55687

90. Maltotriose transport via ABC system, EC 3.6.3
   ATP [cytosol] + H2O [cytosol] + maltotriose [extracellular space] -> ADP [cytosol] + H+ [cytosol] + maltotriose [cytosol] + phosphate [cytosol]
   Genes: ERR2221203.contigs.RAST.CDS.2277 and unknown gene and ERR2221203.contigs.RAST.CDS.2276 and ERR2221203.contigs.RAST.CDS.2275
   MetaNetX MNXR55689

91. maltose transport via ABC system, EC 3.6.3.19
   ATP [cytosol] + H2O [cytosol] + Maltose [extracellular space] -> ADP [cytosol] + H+ [cytosol] + Maltose [cytosol] + phosphate [cytosol]
   Genes: (ERR2221203.contigs.RAST.CDS.1872 and ERR2221203.contigs.RAST.CDS.1873 and ERR2221203.contigs.RAST.CDS.1871) or ERR2221203.contigs.RAST.CDS.527 or (ERR2221203.contigs.RAST.CDS.2275 and ERR2221203.contigs.RAST.CDS.2276 and ERR2221203.contigs.RAST.CDS.2277)
   MetaNetX MNXR3403

92. maltose transport via PEP:Pyr PTS
   Maltose [extracellular space] + Phosphoenolpyruvate [cytosol] -> Maltose 6-phosphate [cytosol] + Pyruvate [cytosol]
   Genes: (ERR2221203.contigs.RAST.CDS.546 or ERR2221203.contigs.RAST.CDS.2545) and unknown gene and ERR2221203.contigs.RAST.CDS.1039 and (ERR2221203.contigs.RAST.CDS.2545 or ERR2221203.contigs.RAST.CDS.546)
   MetaNetX MNXR3404

93. L-malate reversible transport via proton symport
   H+ [extracellular space] + L-malate [extracellular space] <-> H+ [cytosol] + L-malate [cytosol]
   MetaNetX MNXR3409

94. mannose transport via ABC transporter
   ATP [cytosol] + H2O [cytosol] + D-Mannose [extracellular space] -> ADP [cytosol] + H+ [cytosol] + D-Mannose [cytosol] + phosphate [cytosol]

95. D-mannose transport via PEP:Pyr PTS
   D-Mannose [extracellular space] + Phosphoenolpyruvate [cytosol] -> D-Mannose 6-phosphate [cytosol] + Pyruvate [cytosol]
   Genes: (ERR2221203.contigs.RAST.CDS.2420 or ERR2221203.contigs.RAST.CDS.504 or ERR2221203.contigs.RAST.CDS.2540) or ((ERR2221203.contigs.RAST.CDS.502 or ERR2221203.contigs.RAST.CDS.41 or ERR2221203.contigs.RAST.CDS.2537 or ERR2221203.contigs.RAST.CDS.762 or ERR2221203.contigs.RAST.CDS.2538) and (ERR2221203.contigs.RAST.CDS.501 or ERR2221203.contigs.RAST.CDS.2538) and ERR2221203.contigs.RAST.CDS.1039 and unknown gene and (ERR2221203.contigs.RAST.CDS.2539 or ERR2221203.contigs.RAST.CDS.2421 or ERR2221203.contigs.RAST.CDS.503))
   MetaNetX MNXR3429

96. L-methionyl-L-alanine transport via ABC system
   ATP [cytosol] + H2O [cytosol] + L-methionyl-L-alanine [extracellular space] -> ADP [cytosol] + H+ [cytosol] + L-methionyl-L-alanine [cytosol] + phosphate [cytosol]
   Genes: (ERR2221203.contigs.RAST.CDS.2518 or ERR2221203.contigs.RAST.CDS.1084) or (ERR2221203.contigs.RAST.CDS.2520 or ERR2221203.contigs.RAST.CDS.1086) or (ERR2221203.contigs.RAST.CDS.1085 or ERR2221203.contigs.RAST.CDS.2517) or (ERR2221203.contigs.RAST.CDS.2379 or ERR2221203.contigs.RAST.CDS.2392 or ERR2221203.contigs.RAST.CDS.1530 or ERR2221203.contigs.RAST.CDS.2521 or ERR2221203.contigs.RAST.CDS.2803 or ERR2221203.contigs.RAST.CDS.2576 or ERR2221203.contigs.RAST.CDS.1211 or ERR2221203.contigs.RAST.CDS.102 or ERR2221203.contigs.RAST.CDS.1713 or ERR2221203.contigs.RAST.CDS.1089)
   MetaNetX MNXR79907

97. D-methionine transport via ABC system
   ATP [cytosol] + H2O [cytosol] + D-Methionine [extracellular space] -> ADP [cytosol] + H+ [cytosol] + D-Methionine [cytosol] + phosphate [cytosol]
   Genes: (ERR2221203.contigs.RAST.CDS.1798 or ERR2221203.contigs.RAST.CDS.1383) and (ERR2221203.contigs.RAST.CDS.1384 or ERR2221203.contigs.RAST.CDS.2435 or ERR2221203.contigs.RAST.CDS.1797) and unknown gene
   MetaNetX MNXR3489

98. L-methionine S-oxide transport via ABC system
   ATP [cytosol] + H2O [cytosol] + L-Methionine Sulfoxide [extracellular space] -> ADP [cytosol] + H+ [cytosol] + L-Methionine Sulfoxide [cytosol] + phosphate [cytosol]
   Genes: (ERR2221203.contigs.RAST.CDS.1798 or ERR2221203.contigs.RAST.CDS.1383) and (ERR2221203.contigs.RAST.CDS.1797 or ERR2221203.contigs.RAST.CDS.2435 or ERR2221203.contigs.RAST.CDS.1384) and unknown gene
   MetaNetX MNXR3496

99. L-methionine R-oxide transport via ABC system
   ATP [cytosol] + H2O [cytosol] + L-methionine-R-sulfoxide [extracellular space] -> ADP [cytosol] + H+ [cytosol] + L-methionine-R-sulfoxide [cytosol] + phosphate [cytosol]
   Genes: unknown gene and (ERR2221203.contigs.RAST.CDS.1798 or ERR2221203.contigs.RAST.CDS.1383) and (ERR2221203.contigs.RAST.CDS.2435 or ERR2221203.contigs.RAST.CDS.1797 or ERR2221203.contigs.RAST.CDS.1384)
   MetaNetX MNXR27805

100. L-methionine transport via ABC system
   ATP [cytosol] + H2O [cytosol] + L-methionine [extracellular space] -> ADP [cytosol] + H+ [cytosol] + L-methionine [cytosol] + phosphate [cytosol]
   Genes: unknown gene and (ERR2221203.contigs.RAST.CDS.2435 or ERR2221203.contigs.RAST.CDS.1797 or ERR2221203.contigs.RAST.CDS.1384) and (ERR2221203.contigs.RAST.CDS.1383 or ERR2221203.contigs.RAST.CDS.1798)
   MetaNetX MNXR3503

101. Menaquinone Secretion/ Uptake (Menaquinone 8)
   Menaquinone 8 [cytosol] <-> Menaquinone 8 [extracellular space]

102. mannitol transport via PEP:Pyr PTS
   D-Mannitol [extracellular space] + Phosphoenolpyruvate [cytosol] -> D-Mannitol 1-phosphate [cytosol] + Pyruvate [cytosol]
   Genes: unknown gene and (ERR2221203.contigs.RAST.CDS.718 or ERR2221203.contigs.RAST.CDS.714) and (ERR2221203.contigs.RAST.CDS.714 or ERR2221203.contigs.RAST.CDS.718) and ERR2221203.contigs.RAST.CDS.1039 and (ERR2221203.contigs.RAST.CDS.716 or ERR2221203.contigs.RAST.CDS.719)
   MetaNetX MNXR38088

103. manganese transport via ABC system, EC 3.6.3.35
   ATP [cytosol] + H2O [cytosol] + Mn2+ [extracellular space] -> ADP [cytosol] + H+ [cytosol] + Mn2+ [cytosol] + phosphate [cytosol]
   Genes: unknown gene and ERR2221203.contigs.RAST.CDS.1792 and ERR2221203.contigs.RAST.CDS.1793 and ERR2221203.contigs.RAST.CDS.1794
   MetaNetX MNXR19986

104. manganese transport in via proton symport
   H+ [extracellular space] + Mn2+ [extracellular space] -> H+ [cytosol] + Mn2+ [cytosol]
   Genes: ERR2221203.contigs.RAST.CDS.99 or ERR2221203.contigs.RAST.CDS.1450
   MetaNetX MNXR69476

105. Menaquinone 7 secretion
   Menaquinone 7 [cytosol] -> Menaquinone 7 [extracellular space]

106. Transport of Thf, Extracellular
   5-Methyltetrahydrofolate [cytosol] -> 5-Methyltetrahydrofolate [extracellular space]

107. Nicotinic acid transport by proton symport reversible
   H+ [cytosol] + Nicotinate [cytosol] <-> H+ [extracellular space] + Nicotinate [extracellular space]

108. Sodium Proton Antiporter (H:Na Is 1:1)
   H+ [extracellular space] + Sodium [cytosol] <-> H+ [cytosol] + Sodium [extracellular space]
   Genes: (ERR2221203.contigs.RAST.CDS.663 or ERR2221203.contigs.RAST.CDS.2747) or ((ERR2221203.contigs.RAST.CDS.663 or ERR2221203.contigs.RAST.CDS.2747) and unknown gene)
   MetaNetX MNXR101803

109. Transport of Ammonium ion, EC 3.2.1.18
   Ammonium [extracellular space] <-> Ammonium [cytosol]
   MetaNetX MNXR82602

110. nitrite transport in via proton symport, reversible
   H+ [extracellular space] + Nitrite [extracellular space] <-> H+ [cytosol] + Nitrite [cytosol]
   Genes: ERR2221203.contigs.RAST.CDS.1686 or ERR2221203.contigs.RAST.CDS.2603
   MetaNetX MNXR101984

111. nitrate transport via ABC system
   ATP [cytosol] + H2O [cytosol] + Nitrate [extracellular space] -> ADP [cytosol] + H+ [cytosol] + Nitrate [cytosol] + phosphate [cytosol]
   MetaNetX MNXR19979

112. O2 transport in via diffusion
   O2 [extracellular space] -> O2 [cytosol]

113. Octadecanoate transport via proton symport
   H+ [extracellular space] + octadecanoate (n-C18:0) [extracellular space] -> H+ [cytosol] + octadecanoate (n-C18:0) [cytosol]
   MetaNetX MNXR3943

114. Lead (Pb+2) ABC transporter
   ATP [cytosol] + H2O [cytosol] + Lead [cytosol] -> ADP [cytosol] + H+ [cytosol] + Lead [extracellular space] + phosphate [cytosol]
   Genes: ERR2221203.contigs.RAST.CDS.1120 or ERR2221203.contigs.RAST.CDS.2333 or ERR2221203.contigs.RAST.CDS.68 or ERR2221203.contigs.RAST.CDS.1302
   MetaNetX MNXR94339

115. L-phenylalanine reversible transport via proton symport
   H+ [extracellular space] + L-phenylalanine [extracellular space] <-> H+ [cytosol] + L-phenylalanine [cytosol]
   MetaNetX MNXR29122

116. phosphate transport via ABC system, EC 3.6.3.27
   ATP [cytosol] + H2O [cytosol] + phosphate [extracellular space] -> ADP [cytosol] + H+ [cytosol] + 2 phosphate [cytosol]
   Genes: ERR2221203.contigs.RAST.CDS.1566 and (ERR2221203.contigs.RAST.CDS.1568 or ERR2221203.contigs.RAST.CDS.1569) and (ERR2221203.contigs.RAST.CDS.1616 or ERR2221203.contigs.RAST.CDS.1565) and ERR2221203.contigs.RAST.CDS.1567
   MetaNetX MNXR4293

117. Transport of Orthophosphate, EC 3.2.1.18
   H+ [extracellular space] + phosphate [extracellular space] <-> H+ [cytosol] + phosphate [cytosol]
   Genes: ERR2221203.contigs.RAST.CDS.1981
   MetaNetX MNXR4295

118. Pantothenate transport via ECF transporter
   ATP [cytosol] + H2O [cytosol] + (R)-Pantothenate [extracellular space] -> ADP [cytosol] + H+ [cytosol] + phosphate [cytosol] + (R)-Pantothenate [cytosol]

119. Diphosphate export via proton symport
   H+ [cytosol] + Diphosphate [cytosol] -> H+ [extracellular space] + Diphosphate [extracellular space]
   Genes: ERR2221203.contigs.RAST.CDS.1981
   MetaNetX MNXR29077

120. L-proline transport via ABC system
   ATP [cytosol] + H2O [cytosol] + L-proline [extracellular space] -> ADP [cytosol] + H+ [cytosol] + phosphate [cytosol] + L-proline [cytosol]
   Genes: ERR2221203.contigs.RAST.CDS.1003 or ERR2221203.contigs.RAST.CDS.1004
   MetaNetX MNXR4453

121. Putrescine-ABC transport, EC 3.6.3.31
   ATP [cytosol] + H2O [cytosol] + Putrescine [extracellular space] -> ADP [cytosol] + H+ [cytosol] + phosphate [cytosol] + Putrescine [cytosol]
   Genes: unknown gene and (ERR2221203.contigs.RAST.CDS.2151 or ERR2221203.contigs.RAST.CDS.1278) and unknown genes and (ERR2221203.contigs.RAST.CDS.1279 or ERR2221203.contigs.RAST.CDS.2152) and (ERR2221203.contigs.RAST.CDS.1277 or ERR2221203.contigs.RAST.CDS.2153) and (ERR2221203.contigs.RAST.CDS.1280 or ERR2221203.contigs.RAST.CDS.2154)
   MetaNetX MNXR29076

122. Pyridoxamine transport via ECF transporter
   ATP [cytosol] + H2O [cytosol] + Pyridoxamine [extracellular space] -> ADP [cytosol] + H+ [cytosol] + phosphate [cytosol] + Pyridoxamine [cytosol]

123. Pyridoxine transport via ECF transporter
   ATP [cytosol] + H2O [cytosol] + Pyridoxine [extracellular space] -> ADP [cytosol] + H+ [cytosol] + phosphate [cytosol] + Pyridoxine [cytosol]

124. Pyridoxal transport via ECF transporter
   ATP [cytosol] + H2O [cytosol] + Pyridoxal [extracellular space] -> ADP [cytosol] + H+ [cytosol] + phosphate [cytosol] + Pyridoxal [cytosol]

125. Ubiquinone-8 uptake via ABC transporter
   ATP [cytosol] + H2O [cytosol] + Ubiquinone-8 [extracellular space] -> ADP [cytosol] + H+ [cytosol] + phosphate [cytosol] + Ubiquinone-8 [cytosol]

126. riboflavin transport in via proton symport reversible
   H+ [extracellular space] + Riboflavin [extracellular space] <-> H+ [cytosol] + Riboflavin [cytosol]
   Genes: ERR2221203.contigs.RAST.CDS.2779
   MetaNetX MNXR4624

127. salicin transport via PEP:Pyr PTS
   Phosphoenolpyruvate [cytosol] + Salicin [extracellular space] -> Pyruvate [cytosol] + Salicin 6-phosphate [cytosol]
   Genes: ERR2221203.contigs.RAST.CDS.1039 and unknown gene and (ERR2221203.contigs.RAST.CDS.638 or ERR2221203.contigs.RAST.CDS.1324 or ERR2221203.contigs.RAST.CDS.2717) and (ERR2221203.contigs.RAST.CDS.1324 or ERR2221203.contigs.RAST.CDS.638 or ERR2221203.contigs.RAST.CDS.2717) and (ERR2221203.contigs.RAST.CDS.2717 or ERR2221203.contigs.RAST.CDS.1324 or ERR2221203.contigs.RAST.CDS.638)
   MetaNetX MNXR55898

128. D sorbitol transport via PEPPyr PTS
   Phosphoenolpyruvate [cytosol] + D-glucitol [extracellular space] -> Pyruvate [cytosol] + D-Sorbitol 6-phosphate [cytosol]
   Genes: ERR2221203.contigs.RAST.CDS.337 and ERR2221203.contigs.RAST.CDS.1039 and unknown gene and ERR2221203.contigs.RAST.CDS.336 and ERR2221203.contigs.RAST.CDS.335
   MetaNetX MNXR4785

129. L-serine reversible transport via proton symport
   H+ [extracellular space] + L-serine [extracellular space] <-> H+ [cytosol] + L-serine [cytosol]
   MetaNetX MNXR104352

130. sulfate transport in via proton symport
   H+ [extracellular space] + sulfate [extracellular space] <-> H+ [cytosol] + sulfate [cytosol]
   Genes: ERR2221203.contigs.RAST.CDS.1075 or ERR2221203.contigs.RAST.CDS.1747
   MetaNetX MNXR4870

131. spermidine transport via ABC system, EC 3.6.3.31
   ATP [cytosol] + H2O [cytosol] + Spermidine [extracellular space] -> ADP [cytosol] + H+ [cytosol] + phosphate [cytosol] + Spermidine [cytosol]
   Genes: unknown gene and (ERR2221203.contigs.RAST.CDS.2151 or ERR2221203.contigs.RAST.CDS.1278) and (ERR2221203.contigs.RAST.CDS.1279 or ERR2221203.contigs.RAST.CDS.2152) and unknown genes and (ERR2221203.contigs.RAST.CDS.2154 or ERR2221203.contigs.RAST.CDS.1280) and (ERR2221203.contigs.RAST.CDS.2153 or ERR2221203.contigs.RAST.CDS.1277)
   MetaNetX MNXR29075

132. succinate transport via proton symport
   H+ [extracellular space] + Succinate [extracellular space] <-> H+ [cytosol] + Succinate [cytosol]
   MetaNetX MNXR4949

133. sucrose transport via PEP:Pyr PTS, EC 2.7.1.69
   Phosphoenolpyruvate [cytosol] + Sucrose [extracellular space] -> Pyruvate [cytosol] + Sucrose 6-phosphate [cytosol]
   Genes: ERR2221203.contigs.RAST.CDS.1039 and (ERR2221203.contigs.RAST.CDS.2723 or ERR2221203.contigs.RAST.CDS.1974) and (ERR2221203.contigs.RAST.CDS.2723 or ERR2221203.contigs.RAST.CDS.1974) and unknown gene
   MetaNetX MNXR4963

134. Tetrahydrofolate secretion
   5,6,7,8-Tetrahydrofolate [cytosol] -> 5,6,7,8-Tetrahydrofolate [extracellular space]

135. thiamine transport via ABC system
   ATP [cytosol] + H2O [cytosol] + Thiamin [extracellular space] -> ADP [cytosol] + H+ [cytosol] + phosphate [cytosol] + Thiamin [cytosol]
   Genes: ERR2221203.contigs.RAST.CDS.1171 and ERR2221203.contigs.RAST.CDS.1170 and unknown gene
   MetaNetX MNXR5051

136. Thiamine Transport in via Proton Antiport
   H+ [cytosol] + Thiamin [extracellular space] <-> H+ [extracellular space] + Thiamin [cytosol]
   Genes: ERR2221203.contigs.RAST.CDS.1658
   MetaNetX MNXR104829

137. L-threonine reversible transport via proton symport
   H+ [extracellular space] + L-threonine [extracellular space] <-> H+ [cytosol] + L-threonine [cytosol]
   MetaNetX MNXR5067

138. Trimethylamine N-oxide transport via proton symport, reversible
   H+ [extracellular space] + Trimethylamine N-oxide [extracellular space] <-> H+ [cytosol] + Trimethylamine N-oxide [cytosol]

139. Trimethylamine transport via proton symport, reversible
   H+ [extracellular space] + trimethylamine [extracellular space] <-> H+ [cytosol] + trimethylamine [cytosol]

140. trehalose transport via PEP:Pyr PTS, EC 2.7.1.69
   Phosphoenolpyruvate [cytosol] + Trehalose [extracellular space] -> Pyruvate [cytosol] + alpha,alpha-Trehalose 6-phosphate [cytosol]
   Genes: unknown gene and ERR2221203.contigs.RAST.CDS.1863 and ERR2221203.contigs.RAST.CDS.1039 and ERR2221203.contigs.RAST.CDS.1863
   MetaNetX MNXR5126

141. L-tryptophan reversible transport via proton symport
   H+ [extracellular space] + L-tryptophan [extracellular space] <-> H+ [cytosol] + L-tryptophan [cytosol]
   MetaNetX MNXR5145

142. Tyramine transport in via proton symport reversible
   H+ [extracellular space] + Tyramine [extracellular space] <-> H+ [cytosol] + Tyramine [cytosol]

143. L-tyrosine reversible transport via proton symport
   H+ [extracellular space] + L-tyrosine [extracellular space] <-> H+ [cytosol] + L-tyrosine [cytosol]
   MetaNetX MNXR5180

144. uracil transport in via proton symport
   H+ [extracellular space] + uracil [extracellular space] -> H+ [cytosol] + uracil [cytosol]
   Genes: ERR2221203.contigs.RAST.CDS.1658 or ERR2221203.contigs.RAST.CDS.1601

145. L-valine reversible transport via proton symport
   H+ [extracellular space] + L-valine [extracellular space] <-> H+ [cytosol] + L-valine [cytosol]
   Genes: ERR2221203.contigs.RAST.CDS.913 or ERR2221203.contigs.RAST.CDS.2653
   MetaNetX MNXR5323

146. xanthine transport in via proton symport
   H+ [extracellular space] + Xanthine [extracellular space] -> H+ [cytosol] + Xanthine [cytosol]
   Genes: ERR2221203.contigs.RAST.CDS.1908

147. zinc transport via ABC system, EC 3.6.3.5
   ATP [cytosol] + H2O [cytosol] + Zinc [extracellular space] -> ADP [cytosol] + H+ [cytosol] + phosphate [cytosol] + Zinc [cytosol]
   Genes: ERR2221203.contigs.RAST.CDS.2570 and ERR2221203.contigs.RAST.CDS.2571 and ERR2221203.contigs.RAST.CDS.2572
   MetaNetX MNXR5385

148. Major Facilitator (Mfs) Tcdb:2.A.18.6.3
   L-glutamate [extracellular space] + Sodium [extracellular space] -> L-glutamate [cytosol] + Sodium [cytosol]
   Genes: ERR2221203.contigs.RAST.CDS.697

149. Major Facilitator(MFS) TCDB:2.A.1.14.6
   Chloride [extracellular space] <-> Chloride [cytosol]
   Genes: ERR2221203.contigs.RAST.CDS.1744
   MetaNetX MNXR1218

150. Copper transport via ABC system, EC 3.6.3.4
   ATP [cytosol] + Cu2+ [extracellular space] + H2O [cytosol] -> ADP [cytosol] + Cu2+ [cytosol] + H+ [cytosol] + phosphate [cytosol]
   Genes: ERR2221203.contigs.RAST.CDS.665 or ERR2221203.contigs.RAST.CDS.1302 or ERR2221203.contigs.RAST.CDS.1120 or ERR2221203.contigs.RAST.CDS.68 or ERR2221203.contigs.RAST.CDS.2333
   MetaNetX MNXR19990

151. Copper export via ATPase, EC 3.6.3, 3.6.3.4
   ATP [cytosol] + Cu2+ [cytosol] + H2O [cytosol] -> ADP [cytosol] + Cu2+ [extracellular space] + H+ [cytosol] + phosphate [cytosol]
   Genes: ERR2221203.contigs.RAST.CDS.665 or ERR2221203.contigs.RAST.CDS.1302 or ERR2221203.contigs.RAST.CDS.1120 or ERR2221203.contigs.RAST.CDS.2333 or ERR2221203.contigs.RAST.CDS.68
   MetaNetX MNXR19990

152. potassium transport via uniport reversible (facilitated diffusion)
   potassium [extracellular space] <-> potassium [cytosol]
   MetaNetX MNXR3189

153. potassium proton antiporter irreversible
   H+ [extracellular space] + potassium [cytosol] -> H+ [cytosol] + potassium [extracellular space]
   Genes: ERR2221203.contigs.RAST.CDS.662 or ERR2221203.contigs.RAST.CDS.146

154. magnesium transport via ABC system, EC 3.6.3.2
   ATP [cytosol] + H2O [cytosol] + magnesium [extracellular space] -> ADP [cytosol] + H+ [cytosol] + magnesium [cytosol] + phosphate [cytosol]
   MetaNetX MNXR3513

155. magnesium transport in/out via permease (no H+)
   magnesium [cytosol] <-> magnesium [extracellular space]
   Genes: ERR2221203.contigs.RAST.CDS.572
   MetaNetX MNXR3516

156. D-ribose transport out via ABC system
   ATP [cytosol] + H2O [cytosol] + D-ribose [cytosol] -> ADP [cytosol] + H+ [cytosol] + phosphate [cytosol] + D-ribose [extracellular space]
   Genes: unknown genes and ERR2221203.contigs.RAST.CDS.219
   MetaNetX MNXR69860

157. D-ribose transport via ABC system, EC 3.6.3.17
   ATP [cytosol] + H2O [cytosol] + D-ribose [extracellular space] -> ADP [cytosol] + H+ [cytosol] + phosphate [cytosol] + D-ribose [cytosol]
   Genes: unknown genes and ERR2221203.contigs.RAST.CDS.219) or ERR2221203.contigs.RAST.CDS.218
   MetaNetX MNXR69860